A KEGG organism pathway
Organism: Billgrantia antri (Prokaryotes > Bacteria > other Gammaproteobacteria > Billgrantia)
Projected from a reference pathway through KEGG orthologs, so not all of it need apply to this organism.

[Genes]
HNO53_20970: M15 family metallopeptidase [K08641; EC 3.4.13.22]
HNO53_13675: D-alanine--D-alanine ligase [K01921; EC 6.3.2.4]
alr (HNO53_15960): alanine racemase [K01775; EC 5.1.1.1]
murF (HNO53_13705): UDP-N-acetylmuramoyl-tripeptide--D-alanyl-D-alanine ligase [K01929; EC 6.3.2.10]
HNO53_13700: phospho-N-acetylmuramoyl-pentapeptide-transferase [K01000; EC 2.7.8.13]
murG (HNO53_13685): undecaprenyldiphospho-muramoylpentapeptide beta-N-acetylglucosaminyltransferase [K02563; EC 2.4.1.227]

The pathway described above: Vancomycin resistance - Billgrantia antri
KEGG pathway hsv01502
Class: Human Diseases > Drug resistance: antimicrobial
